Organism: Bdellovibrio bacteriovorus. Proteins placed by automatic annotation (unreviewed entries).

Member: beta-ketoacyl-[acyl-carrier-protein] synthase III (EC 2.3.1.180). Genes: fabH (AZI86_14025, A0A150WJG0)
  malonyl-[ACP] + acetyl-CoA + H(+) = 3-oxobutanoyl-[ACP] + CO2 + CoA [RHEA:12080]
Member: 3-oxoacyl-[acyl-carrier-protein] reductase (EC 1.1.1.100). Genes: AZI86_14035 (A0A150WJJ2)
  a (3R)-hydroxyacyl-[ACP] + NADP(+) = a 3-oxoacyl-[ACP] + NADPH + H(+) [RHEA:17397]
Member: beta-ketoacyl-[acyl-carrier-protein] synthase I (EC 2.3.1.41); beta-ketoacyl-[acyl-carrier-protein] synthase II (EC 2.3.1.179). Genes: AZI86_14045 (A0A150WJR0)
  a fatty acyl-[ACP] + malonyl-[ACP] + H(+) = a 3-oxoacyl-[ACP] + holo-[ACP] + CO2 [RHEA:22836]
  (9Z)-hexadecenoyl-[ACP] + malonyl-[ACP] + H(+) = 3-oxo-(11Z)-octadecenoyl-[ACP] + holo-[ACP] + CO2 [RHEA:55040]
Other members. Genes: acpP (AZI86_14040, A0A150WK34)

Pathway: fatty acid biosynthesis (lipid metabolism) in Bdellovibrio bacteriovorus.
